A KEGG organism pathway
Organism: Lysobacter antibioticus ATCC 29479 (Prokaryotes > Bacteria > other Gammaproteobacteria > Lysobacter)
Derived from the reference map by orthology, which does not show that the pathway is active here.

## Reaction sequence 1
1) 5-Phospho-alpha-D-ribose 1-diphosphate + L-Glutamine => 5-Phosphoribosylamine. 5-Phosphoribosylamine + Diphosphate + L-Glutamate <=> L-Glutamine + 5-Phospho-alpha-D-ribose 1-diphosphate + H2O (R01072, EC 2.4.2.14). Catalysed by amidophosphoribosyltransferase: purF (GLA29479_991).
2) 5-Phosphoribosylamine => 5'-Phosphoribosylglycinamide. ATP + 5-Phosphoribosylamine + Glycine <=> ADP + Orthophosphate + 5'-Phosphoribosylglycinamide (R04144, EC 6.3.4.13). Catalysed by phosphoribosylamine---glycine ligase: purD (GLA29479_2255).
3) 5'-Phosphoribosylglycinamide => 5'-Phosphoribosyl-N-formylglycinamide. 10-Formyltetrahydrofolate + 5'-Phosphoribosylglycinamide <=> Tetrahydrofolate + 5'-Phosphoribosyl-N-formylglycinamide (R04325, EC 2.1.2.2). Catalysed by phosphoribosylglycinamide formyltransferase 1: purN (GLA29479_698). Alternatively: Formate + ATP + 5'-Phosphoribosylglycinamide <=> ADP + Orthophosphate + 5'-Phosphoribosyl-N-formylglycinamide (R06974, EC 6.3.1.21). Catalysed by phosphoribosylglycinamide formyltransferase 2: purT (GLA29479_3902).
4) 5'-Phosphoribosyl-N-formylglycinamide => 2-(Formamido)-N1-(5'-phosphoribosyl)acetamidine. ATP + 5'-Phosphoribosyl-N-formylglycinamide + L-Glutamine + H2O <=> ADP + Orthophosphate + 2-(Formamido)-N1-(5'-phosphoribosyl)acetamidine + L-Glutamate (R04463, EC 6.3.5.3). Catalysed by phosphoribosylformylglycinamidine synthase: purL (GLA29479_4313).
5) 2-(Formamido)-N1-(5'-phosphoribosyl)acetamidine => Aminoimidazole ribotide. ATP + 2-(Formamido)-N1-(5'-phosphoribosyl)acetamidine <=> ADP + Orthophosphate + Aminoimidazole ribotide (R04208, EC 6.3.3.1). Catalysed by phosphoribosylformylglycinamidine cyclo-ligase: purM (GLA29479_688).
6) Aminoimidazole ribotide => 5-Carboxyamino-1-(5-phospho-D-ribosyl)imidazole. ATP + Aminoimidazole ribotide + HCO3- <=> ADP + Orthophosphate + 5-Carboxyamino-1-(5-phospho-D-ribosyl)imidazole (R07404, EC 6.3.4.18). Catalysed by 5-(carboxyamino)imidazole ribonucleotide synthase: purK (GLA29479_540).
7) 5-Carboxyamino-1-(5-phospho-D-ribosyl)imidazole <=> 1-(5-Phospho-D-ribosyl)-5-amino-4-imidazolecarboxylate (R07405, EC 5.4.99.18). Catalysed by 5-(carboxyamino)imidazole ribonucleotide mutase: purE (GLA29479_541).
8) 1-(5-Phospho-D-ribosyl)-5-amino-4-imidazolecarboxylate <=> 1-(5'-Phosphoribosyl)-5-amino-4-(N-succinocarboxamide)-imidazole. ATP + 1-(5-Phospho-D-ribosyl)-5-amino-4-imidazolecarboxylate + L-Aspartate <=> ADP + Orthophosphate + 1-(5'-Phosphoribosyl)-5-amino-4-(N-succinocarboxamide)-imidazole (R04591, EC 6.3.2.6). Catalysed by phosphoribosylaminoimidazole-succinocarboxamide synthase: purC (GLA29479_2122).
9) 1-(5'-Phosphoribosyl)-5-amino-4-(N-succinocarboxamide)-imidazole <=> 1-(5'-Phosphoribosyl)-5-amino-4-imidazolecarboxamide. 1-(5'-Phosphoribosyl)-5-amino-4-(N-succinocarboxamide)-imidazole <=> Fumarate + 1-(5'-Phosphoribosyl)-5-amino-4-imidazolecarboxamide (R04559, EC 4.3.2.2). Catalysed by adenylosuccinate lyase: purB (GLA29479_1144).
10) 1-(5'-Phosphoribosyl)-5-amino-4-imidazolecarboxamide => 1-(5'-Phosphoribosyl)-5-formamido-4-imidazolecarboxamide. 10-Formyltetrahydrofolate + 1-(5'-Phosphoribosyl)-5-amino-4-imidazolecarboxamide <=> Tetrahydrofolate + 1-(5'-Phosphoribosyl)-5-formamido-4-imidazolecarboxamide (R04560, EC 2.1.2.3). Catalysed by phosphoribosylaminoimidazolecarboxamide formyltransferase / IMP cyclohydrolase: purH (GLA29479_2252).
11) 1-(5'-Phosphoribosyl)-5-formamido-4-imidazolecarboxamide <=> IMP. IMP + H2O <=> 1-(5'-Phosphoribosyl)-5-formamido-4-imidazolecarboxamide (R01127, EC 3.5.4.10). Catalysed by phosphoribosylaminoimidazolecarboxamide formyltransferase / IMP cyclohydrolase: purH.

## Reaction sequence 2
1) IMP => Xanthosine 5'-phosphate. IMP + NAD+ + H2O <=> Xanthosine 5'-phosphate + NADH + H+ (R01130, EC 1.1.1.205). Catalysed by IMP dehydrogenase: guaB (GLA29479_2784).
2) Xanthosine 5'-phosphate => GMP. ATP + Xanthosine 5'-phosphate + Ammonia <=> AMP + Diphosphate + GMP (R01230, EC 6.3.5.2). Catalysed by GMP synthase (glutamine-hydrolysing): GLA29479_1399, GLA29479_1221, guaA (GLA29479_2783). Alternatively: ATP + Xanthosine 5'-phosphate + L-Glutamine + H2O <=> AMP + Diphosphate + GMP + L-Glutamate (R01231, EC 6.3.5.2). Catalysed by GMP synthase (glutamine-hydrolysing): GLA29479_1399, GLA29479_1221, guaA.
3) GMP <=> GDP. ATP + GMP <=> ADP + GDP (R00332, EC 2.7.4.8). Catalysed by guanylate kinase: gmk (GLA29479_4180).
4) GDP <=> GTP. ATP + GDP <=> ADP + GTP (R00330, EC 2.7.4.6). Catalysed by nucleoside-diphosphate kinase: ndk (GLA29479_2801).

## Reaction sequence 3
1) IMP => N6-(1,2-Dicarboxyethyl)-AMP. GTP + IMP + L-Aspartate <=> GDP + Orthophosphate + N6-(1,2-Dicarboxyethyl)-AMP (R01135, EC 6.3.4.4). Catalysed by adenylosuccinate synthase: purA (GLA29479_828).
2) N6-(1,2-Dicarboxyethyl)-AMP => AMP. N6-(1,2-Dicarboxyethyl)-AMP <=> Fumarate + AMP (R01083, EC 4.3.2.2). Catalysed by adenylosuccinate lyase: purB.
3) AMP <=> ADP. ATP + AMP <=> 2 ADP (R00127, EC 2.7.4.3). Catalysed by adenylate kinase: adk (GLA29479_3435).
4) ADP <=> ATP. ATP + NDP <=> ADP + Nucleoside triphosphate (R00331, EC 2.7.4.6). Catalysed by nucleoside-diphosphate kinase: ndk.

## Reaction sequence 4
1) ADP => dADP. dADP + Thioredoxin disulfide + H2O <=> Thioredoxin + ADP (R02017, EC 1.17.4.1). Catalysed by ribonucleoside-diphosphate reductase alpha chain: GLA29479_4771, GLA29479_3052; ribonucleoside-diphosphate reductase beta chain: GLA29479_4772.
2) dADP <=> dATP. ATP + dADP <=> ADP + dATP (R01137, EC 2.7.4.6). Catalysed by nucleoside-diphosphate kinase: ndk.
3) New starting compound: GDP => dGDP. dGDP + Thioredoxin disulfide + H2O <=> GDP + Thioredoxin (R02019, EC 1.17.4.1). Catalysed by ribonucleoside-diphosphate reductase alpha chain: GLA29479_4771, GLA29479_3052; ribonucleoside-diphosphate reductase beta chain: GLA29479_4772.
4) dGDP <=> dGTP. ATP + dGDP <=> ADP + dGTP (R01857, EC 2.7.4.6). Catalysed by nucleoside-diphosphate kinase: ndk.
5) New starting compound: CDP => dCDP. dCDP + Thioredoxin disulfide + H2O <=> Thioredoxin + CDP (R02024, EC 1.17.4.1). Catalysed by ribonucleoside-diphosphate reductase alpha chain: GLA29479_4771, GLA29479_3052; ribonucleoside-diphosphate reductase beta chain: GLA29479_4772.
6) dCDP => dCTP. ATP + dCDP <=> ADP + dCTP (R02326, EC 2.7.4.6). Catalysed by nucleoside-diphosphate kinase: ndk.
7) New starting compound: UDP => dUDP. dUDP + Thioredoxin disulfide + H2O <=> Thioredoxin + UDP (R02018, EC 1.17.4.1). Catalysed by ribonucleoside-diphosphate reductase alpha chain: GLA29479_4771, GLA29479_3052; ribonucleoside-diphosphate reductase beta chain: GLA29479_4772.
8) dUDP => dUTP. ATP + dUDP <=> ADP + dUTP (R02331, EC 2.7.4.6). Catalysed by nucleoside-diphosphate kinase: ndk.

## Reaction sequence 5 (genes listed for only part of it)
1) AMP => IMP. Reaction R00181. No gene is listed for this step.
2) IMP => Inosine. IMP + H2O <=> Inosine + Orthophosphate (R01126, EC 3.1.3.5). Catalysed by 5'-nucleotidase: GLA29479_1109; 5'/3'-nucleotidase: surE (GLA29479_856).
3) From the substrate of step 1: AMP => Adenosine. AMP + H2O <=> Adenosine + Orthophosphate (R00183, EC 3.1.3.5). Catalysed by 5'-nucleotidase: GLA29479_1109; 5'/3'-nucleotidase: surE.
4) Adenosine => Inosine. Adenosine + H2O <=> Inosine + Ammonia (R01560, EC 3.5.4.4). Catalysed by purine-nucleoside/S-methyl-5'-thioadenosine phosphorylase / adenosine deaminase: GLA29479_1994.
5) Inosine <=> Hypoxanthine. Inosine + Orthophosphate <=> Hypoxanthine + alpha-D-Ribose 1-phosphate (R01863, EC 2.4.2.1). Catalysed by purine-nucleoside/S-methyl-5'-thioadenosine phosphorylase / adenosine deaminase: GLA29479_1994.
6) Hypoxanthine => Xanthine. Reaction R01768 or R01769. No gene is listed for this step.
7) Xanthine => Urate. Reaction R02103 or R02107. No gene is listed for this step.

## Reaction sequence 6 (genes listed for only part of it)
1) GMP => Guanosine. GMP + H2O <=> Guanosine + Orthophosphate (R01227, EC 3.1.3.5). Catalysed by 5'-nucleotidase: GLA29479_1109; 5'/3'-nucleotidase: surE.
2) Guanosine <=> Guanine. Guanosine + Orthophosphate <=> Guanine + alpha-D-Ribose 1-phosphate (R02147, EC 2.4.2.1). Catalysed by purine-nucleoside/S-methyl-5'-thioadenosine phosphorylase / adenosine deaminase: GLA29479_1994.
3) Guanine => Xanthine. Reaction R01676. No gene is listed for this step.
4) Xanthine => Urate. Reaction R02103 or R02107. No gene is listed for this step.

## Further reactions
D-Ribose 5-phosphate => 5-Phospho-alpha-D-ribose 1-diphosphate. ATP + D-Ribose 5-phosphate <=> AMP + 5-Phospho-alpha-D-ribose 1-diphosphate (R01049, EC 2.7.6.1). Catalysed by ribose-phosphate pyrophosphokinase: prs (GLA29479_5205).
1-(5'-Phosphoribosyl)-5-amino-4-imidazolecarboxamide <=> 5-Amino-4-imidazolecarboxyamide. 1-(5'-Phosphoribosyl)-5-amino-4-imidazolecarboxamide + Diphosphate <=> 5-Amino-4-imidazolecarboxyamide + 5-Phospho-alpha-D-ribose 1-diphosphate (R04378, EC 2.4.2.7). Catalysed by adenine phosphoribosyltransferase: apt (GLA29479_3611).
AMP => Adenine. AMP + H2O <=> Adenine + D-Ribose 5-phosphate (R00182, EC 3.2.2.4). Catalysed by AMP nucleosidase: GLA29479_2576; pyrimidine/purine-5'-nucleotide nucleosidase: GLA29479_4269.
Hypoxanthine => IMP. IMP + Diphosphate <=> Hypoxanthine + 5-Phospho-alpha-D-ribose 1-diphosphate (R01132, EC 2.4.2.8). Catalysed by hypoxanthine phosphoribosyltransferase: GLA29479_4717.
dAMP <=> dADP. ATP + dAMP <=> ADP + dADP (R01547, EC 2.7.4.3). Catalysed by adenylate kinase: adk.
dAMP <=> Deoxyadenosine. dAMP + H2O <=> Deoxyadenosine + Orthophosphate (R02088, EC 3.1.3.5). Catalysed by 5'-nucleotidase: GLA29479_1109; 5'/3'-nucleotidase: surE.
AMP <=> Adenine. AMP + Diphosphate <=> Adenine + 5-Phospho-alpha-D-ribose 1-diphosphate (R00190, EC 2.4.2.7). Catalysed by adenine phosphoribosyltransferase: apt.
Adenosine <=> AMP. ATP + Adenosine <=> ADP + AMP (R00185, EC 2.7.1.20). Catalysed by adenosine kinase: GLA29479_4941.
Adenosine <=> Adenine. Adenosine + Orthophosphate <=> Adenine + alpha-D-Ribose 1-phosphate (R01561, EC 2.4.2.1). Catalysed by purine-nucleoside/S-methyl-5'-thioadenosine phosphorylase / adenosine deaminase: GLA29479_1994.
Xanthine => Xanthosine 5'-phosphate. Xanthosine 5'-phosphate + Diphosphate <=> Xanthine + 5-Phospho-alpha-D-ribose 1-diphosphate (R02142, EC 2.4.2.8). Catalysed by hypoxanthine phosphoribosyltransferase: GLA29479_4717.
Xanthosine 5'-phosphate => Xanthosine. Xanthosine 5'-phosphate + H2O <=> Xanthosine + Orthophosphate (R02719, EC 3.1.3.5). Catalysed by 5'-nucleotidase: GLA29479_1109; 5'/3'-nucleotidase: surE.
P1,P4-Bis(5'-adenosyl)tetraphosphate => ADP. P1,P4-Bis(5'-adenosyl)tetraphosphate + H2O <=> 2 ADP (R00125, EC 3.6.1.41). Catalysed by bis(5'-nucleosyl)-tetraphosphatase (symmetrical): GLA29479_4955.
ATP => AMP. ATP + H2O <=> AMP + Diphosphate (R00087, EC 3.6.1.9). Catalysed by nucleoside triphosphate diphosphatase: mazG (GLA29479_4678).
ATP => 3',5'-Cyclic AMP. ATP <=> 3',5'-Cyclic AMP + Diphosphate (R00089, EC 4.6.1.1). Catalysed by adenylate cyclase: GLA29479_4719.
Guanine => GMP. GMP + Diphosphate <=> Guanine + 5-Phospho-alpha-D-ribose 1-diphosphate (R01229, EC 2.4.2.8). Catalysed by hypoxanthine phosphoribosyltransferase: GLA29479_4717.
dGTP => dGMP. dGTP + H2O <=> dGMP + Diphosphate (R01855, EC 3.6.1.-). Catalysed by XTP/dITP diphosphohydrolase: rdgB (GLA29479_4185).
dGMP <=> Deoxyguanosine. dGMP + H2O <=> Deoxyguanosine + Orthophosphate (R01968, EC 3.1.3.5). Catalysed by 5'-nucleotidase: GLA29479_1109; 5'/3'-nucleotidase: surE.
dGMP <=> dGDP. ATP + dGMP <=> ADP + dGDP (R02090, EC 2.7.4.8). Catalysed by guanylate kinase: gmk.
N6-Succino-2-amino-2'-deoxyadenylate => dZMP. N6-Succino-2-amino-2'-deoxyadenylate <=> dZMP + Fumarate (R12851, EC 4.3.2.2). Catalysed by adenylosuccinate lyase: purB.
dZMP => dZDP. dZMP + ATP <=> dZDP + ADP (R12852, EC 2.7.4.8). Catalysed by guanylate kinase: gmk.
dZDP => dZTP. dZDP + ATP <=> dZTP + ADP (R12853, EC 2.7.4.6). Catalysed by nucleoside-diphosphate kinase: ndk.
GTP => GMP. GTP + H2O <=> GMP + Diphosphate (R00426, EC 3.6.1.9). Catalysed by nucleoside triphosphate diphosphatase: mazG.
GTP => Guanosine 3'-diphosphate 5'-triphosphate. ATP + GTP <=> AMP + Guanosine 3'-diphosphate 5'-triphosphate (R00429, EC 2.7.6.5). Catalysed by GTP pyrophosphokinase: relA (GLA29479_4592); GTP diphosphokinase / guanosine-3',5'-bis(diphosphate) 3'-diphosphatase: GLA29479_3112, spoT (GLA29479_4177).
Guanosine 3'-diphosphate 5'-triphosphate <=> Guanosine 3',5'-bis(diphosphate). Guanosine 3'-diphosphate 5'-triphosphate + H2O <=> Guanosine 3',5'-bis(diphosphate) + Orthophosphate (R03409, EC 3.6.1.11, 3.6.1.40). Catalysed by exopolyphosphatase / guanosine-5'-triphosphate,3'-diphosphate pyrophosphatase: GLA29479_3856.
Guanosine 3',5'-bis(diphosphate) <=> GDP. Guanosine 3',5'-bis(diphosphate) + H2O <=> GDP + Diphosphate (R00336, EC 3.1.7.2). Catalysed by GTP diphosphokinase / guanosine-3',5'-bis(diphosphate) 3'-diphosphatase: GLA29479_3112, spoT.
GTP => 3',5'-Cyclic GMP. GTP <=> 3',5'-Cyclic GMP + Diphosphate (R00434, EC 4.6.1.1). Catalysed by adenylate cyclase: GLA29479_4719.
IDP <=> ITP. ATP + IDP <=> ADP + ITP (R00722, EC 2.7.4.6). Catalysed by nucleoside-diphosphate kinase: ndk.
ITP => IMP. ITP + H2O <=> IMP + Diphosphate (R00720, EC 3.6.1.66). Catalysed by XTP/dITP diphosphohydrolase: rdgB; nucleoside triphosphate diphosphatase: mazG.
ADP-ribose => D-Ribose 5-phosphate. ADP-ribose + H2O <=> AMP + D-Ribose 5-phosphate (R01054, EC 3.6.1.13, 3.6.1.-). Catalysed by ADP-ribose diphosphatase: GLA29479_3597; ADP compounds hydrolase: nudE (GLA29479_4680).
alpha-D-Ribose 1-phosphate <=> D-Ribose 5-phosphate (R01057, EC 5.4.2.2). Catalysed by phosphomannomutase / phosphoglucomutase: algC (GLA29479_4451).
XTP => Xanthosine 5'-phosphate. XTP + H2O <=> Xanthosine 5'-phosphate + Diphosphate (R02720, EC 3.6.1.66). Catalysed by XTP/dITP diphosphohydrolase: rdgB.
dIDP <=> dITP. ATP + dIDP <=> ADP + dITP (R03530, EC 2.7.4.6). Catalysed by nucleoside-diphosphate kinase: ndk.
dITP => 2'-Deoxyinosine 5'-phosphate. dITP + H2O <=> 2'-Deoxyinosine 5'-phosphate + Diphosphate (R03531, EC 3.6.1.66). Catalysed by XTP/dITP diphosphohydrolase: rdgB.
3'-AMP => Adenosine. 3'-AMP + H2O <=> Adenosine + Orthophosphate (R01562, EC 3.1.3.6). Catalysed by 5'/3'-nucleotidase: surE.
Guanosine 3'-phosphate => Guanosine. Guanosine 3'-phosphate + H2O <=> Guanosine + Orthophosphate (R02148, EC 3.1.3.6). Catalysed by 5'/3'-nucleotidase: surE.
Sulfate => Adenylyl sulfate. ATP + Sulfate <=> Diphosphate + Adenylyl sulfate (R00529, EC 2.7.7.4). Catalysed by bifunctional enzyme CysN/CysC: cysC (GLA29479_671); sulfate adenylyltransferase subunit 2: cysD (GLA29479_672).
Adenylyl sulfate => 3'-Phosphoadenylyl sulfate. ATP + Adenylyl sulfate <=> ADP + 3'-Phosphoadenylyl sulfate (R00509, EC 2.7.1.25). Catalysed by bifunctional enzyme CysN/CysC: cysC.

The pathway described above: Purine metabolism - Lysobacter antibioticus ATCC 29479
KEGG pathway laq00230
Class: Metabolism > Nucleotide metabolism

## Modules complete in this genome
De novo purine biosynthesis, PRPP + glutamine => IMP (M00048)
Adenine ribonucleotide biosynthesis, IMP => ADP,ATP (M00049)
Guanine ribonucleotide biosynthesis, IMP => GDP,GTP (M00050)
Deoxyribonucleotide biosynthesis, ADP/GDP/CDP/UDP => dATP/dGTP/dCTP/dUTP (M00053)
PRPP biosynthesis, ribose-5P => PRPP (M00005)
